Glycerolipid metabolism in Cyanistes caeruleus

Class: Lipid metabolism. Proteins placed by automatic annotation (unreviewed entries).

Member: diacylglycerol kinase (ATP) (EC 2.7.1.107). Genes: DGKH (A0A8C0UKV2), LOC111929289 (A0A8C0VD86), DGKQ (A0A8C0ZEV1), DGKD (A0A8C0ZHU5)
  a 1,2-diacyl-sn-glycerol + ATP = a 1,2-diacyl-sn-glycero-3-phosphate + ADP + H(+) [RHEA:10272]
  1,2-di-(9Z-octadecenoyl)-sn-glycerol + ATP = 1,2-di-(9Z-octadecenoyl)-sn-glycero-3-phosphate + ADP + H(+) [RHEA:40327]
Member: diacylglycerol kinase (ATP) (EC 2.7.1.107); ceramide kinase (EC 2.7.1.138); acylglycerol kinase (EC 2.7.1.94). Genes: AGK (A0A8C0V610)
  a 1,2-diacyl-sn-glycerol + ATP = a 1,2-diacyl-sn-glycero-3-phosphate + ADP + H(+) [RHEA:10272]
  1,2-di-(9Z-octadecenoyl)-sn-glycerol + ATP = 1,2-di-(9Z-octadecenoyl)-sn-glycero-3-phosphate + ADP + H(+) [RHEA:40327]
  a 1-acyl-sn-glycerol + ATP = a 1-acyl-sn-glycero-3-phosphate + ADP + H(+) [RHEA:33747]
  1-(5Z,8Z,11Z,14Z-eicosatetraenoyl)-sn-glycerol + ATP = 1-(5Z,8Z,11Z,14Z-eicosatetraenoyl)-sn-glycero-3-phosphate + ADP + H(+) [RHEA:43328]
  1-hexadecanoyl-sn-glycerol + ATP = 1-hexadecanoyl-sn-glycero-3-phosphate + ADP + H(+) [RHEA:43308]
  N-(hexanoyl)sphing-4-enine + ATP = N-hexanoylsphing-4-enine 1-phosphate + ADP + H(+) [RHEA:43312]
  2-(5Z,8Z,11Z,14Z-eicosatetraenoyl)-glycerol + ATP = 2-(5Z,8Z,11Z,14Z-eicosatetraenoyl)-sn-glycero-3-phosphate + ADP + H(+) [RHEA:43316]
  a 2-acylglycerol + ATP = a 2-acyl-sn-glycerol 3-phosphate + ADP + H(+) [RHEA:39847]
  1-(9Z-octadecenoyl)-sn-glycerol + ATP = 1-(9Z-octadecenoyl)-sn-glycero-3-phosphate + ADP + H(+) [RHEA:41079]
  an N-acylsphing-4-enine + ATP = an N-acylsphing-4-enine 1-phosphate + ADP + H(+) [RHEA:17929]
  a monoacylglycerol + ATP = a monoacyl-sn-glycero-3-phosphate + ADP + H(+) [RHEA:19293]
Member: diacylglycerol kinase (ATP) (EC 2.7.1.107). Genes: DGKI (A0A8C0V0M7)
  a 1,2-diacyl-sn-glycerol + ATP = a 1,2-diacyl-sn-glycero-3-phosphate + ADP + H(+) [RHEA:10272]
  1,2-di-(9Z-octadecenoyl)-sn-glycerol + ATP = 1,2-di-(9Z-octadecenoyl)-sn-glycero-3-phosphate + ADP + H(+) [RHEA:40327]
  1-octadecanoyl-2-(5Z,8Z,11Z,14Z-eicosatetraenoyl)-sn-glycerol + ATP = 1-octadecanoyl-2-(5Z,8Z,11Z,14Z-eicosatetraenoyl)-sn-glycero-3-phosphate + ADP + H(+) [RHEA:40323]
Member: diacylglycerol kinase (ATP) (EC 2.7.1.107). Genes: DGKB (A0A8C0VEI6), LOC111933739 (A0A8C0VK78)
  a 1,2-diacyl-sn-glycerol + ATP = a 1,2-diacyl-sn-glycero-3-phosphate + ADP + H(+) [RHEA:10272]
  1,2-di-(9Z-octadecenoyl)-sn-glycerol + ATP = 1,2-di-(9Z-octadecenoyl)-sn-glycero-3-phosphate + ADP + H(+) [RHEA:40327]
  1-octadecanoyl-2-(5Z,8Z,11Z,14Z-eicosatetraenoyl)-sn-glycerol + ATP = 1-octadecanoyl-2-(5Z,8Z,11Z,14Z-eicosatetraenoyl)-sn-glycero-3-phosphate + ADP + H(+) [RHEA:40323]
  1,2-didecanoyl-sn-glycerol + ATP = 1,2-didecanoyl-sn-glycero-3-phosphate + ADP + H(+) [RHEA:43428]
Member: diacylglycerol kinase (ATP) (EC 2.7.1.107); alkylglycerol kinase (EC 2.7.1.93). Genes: DGKZ (A0A8C0Z8S5)
  a 1,2-diacyl-sn-glycerol + ATP = a 1,2-diacyl-sn-glycero-3-phosphate + ADP + H(+) [RHEA:10272]
  1,2-di-(9Z-octadecenoyl)-sn-glycerol + ATP = 1,2-di-(9Z-octadecenoyl)-sn-glycero-3-phosphate + ADP + H(+) [RHEA:40327]
  1-octadecanoyl-2-(5Z,8Z,11Z,14Z-eicosatetraenoyl)-sn-glycerol + ATP = 1-octadecanoyl-2-(5Z,8Z,11Z,14Z-eicosatetraenoyl)-sn-glycero-3-phosphate + ADP + H(+) [RHEA:40323]
  1,2-didecanoyl-sn-glycerol + ATP = 1,2-didecanoyl-sn-glycero-3-phosphate + ADP + H(+) [RHEA:43428]
  a 1-O-alkyl-sn-glycerol + ATP = a 1-O-alkyl-sn-glycero-3-phosphate + ADP + H(+) [RHEA:16937]
  1-O-alkyl-2-acyl-sn-glycerol + ATP = 1-O-alkyl-2-acyl-sn-glycero-3-phosphate + ADP + H(+) [RHEA:44072]
  1-O-hexadecyl-sn-glycerol + ATP = 1-O-hexadecyl-sn-glycero-3-phosphate + ADP + H(+) [RHEA:41672]
  1-O-hexadecyl-2-acetyl-sn-glycerol + ATP = 1-O-hexadecyl-2-acetyl-sn-glycero-3-phosphate + ADP + H(+) [RHEA:41676]
  1-O-hexadecyl-2-(5Z,8Z,11Z,14Z-eicosatetraenoyl)-sn-glycerol + ATP = 1-O-hexadecyl-2-(5Z,8Z,11Z,14Z-eicosatetraenoyl)-sn-glycero-3-phosphate + ADP + H(+) [RHEA:40403]
  1-hexadecanoyl-2-(9Z-octadecenoyl)-sn-glycerol + ATP = 1-hexadecanoyl-2-(9Z-octadecenoyl)-sn-glycero-3-phosphate + ADP + H(+) [RHEA:43416]
  1-O-hexadecyl-2-(9Z-octadecenoyl)-sn-glycerol + ATP = 1-O-hexadecyl-2-(9Z-octadecenoyl)-sn-glycero-3-phosphate + ADP + H(+) [RHEA:40407]
  1-hexadecanoyl-2-(5Z,8Z,11Z,14Z-eicosatetraenoyl)-sn-glycerol + ATP = 1-hexadecanoyl-2-(5Z,8Z,11Z,14Z-eicosatetraenoyl)-sn-glycero-3-phosphate + ADP + H(+) [RHEA:40335]
  1-eicosanoyl-2-(5Z,8Z,11Z,14Z)-eicosatetraenoyl-sn-glycerol + ATP = 1-eicosanoyl-2-(5Z,8Z,11Z,14Z)-eicosatetraenoyl-sn-glycero-3-phosphate + ADP + H(+) [RHEA:40331]
  1,2-di-(5Z,8Z,11Z,14Z)-eicosatetraenoyl-sn-glycerol + ATP = 1,2-di-(5Z,8Z,11Z,14Z)-eicosatetraenoyl-sn-glycero-3-phosphate + ADP + H(+) [RHEA:40351]
  1,2-ditetradecanoyl-sn-glycerol + ATP = 1,2-ditetradecanoyl-sn-glycero-3-phosphate + ADP + H(+) [RHEA:43444]
  1-(9Z-octadecenoyl)-2-hexadecanoyl-sn-glycerol + ATP = 1-(9Z)-octadecenoyl-2-hexadecanoyl-sn-glycero-3-phosphate + ADP + H(+) [RHEA:43420]
  1-octadecanoyl-2-(4Z,7Z,10Z,13Z,16Z,19Z-docosahexaenoyl)-sn-glycerol + ATP = 1-octadecanoyl-2-(4Z,7Z,10Z,13Z,16Z,19Z-docosahexaenoyl)-sn-glycero-3-phosphate + ADP + H(+) [RHEA:40359]
  1-octadecanoyl-2-(9Z-octadecenoyl)-sn-glycerol + ATP = 1-octadecanoyl-2-(9Z-octadecenoyl)-sn-glycero-3-phosphate + ADP + H(+) [RHEA:43424]
Member: diacylglycerol kinase (ATP) (EC 2.7.1.107); alkylglycerol kinase (EC 2.7.1.93). Genes: DGKZ (A0A8C0U6G0)
  a 1,2-diacyl-sn-glycerol + ATP = a 1,2-diacyl-sn-glycero-3-phosphate + ADP + H(+) [RHEA:10272]
  1,2-di-(9Z-octadecenoyl)-sn-glycerol + ATP = 1,2-di-(9Z-octadecenoyl)-sn-glycero-3-phosphate + ADP + H(+) [RHEA:40327]
  1-octadecanoyl-2-(5Z,8Z,11Z,14Z-eicosatetraenoyl)-sn-glycerol + ATP = 1-octadecanoyl-2-(5Z,8Z,11Z,14Z-eicosatetraenoyl)-sn-glycero-3-phosphate + ADP + H(+) [RHEA:40323]
  1,2-didecanoyl-sn-glycerol + ATP = 1,2-didecanoyl-sn-glycero-3-phosphate + ADP + H(+) [RHEA:43428]
  1-O-alkyl-2-acyl-sn-glycerol + ATP = 1-O-alkyl-2-acyl-sn-glycero-3-phosphate + ADP + H(+) [RHEA:44072]
  a 1-O-alkyl-sn-glycerol + ATP = a 1-O-alkyl-sn-glycero-3-phosphate + ADP + H(+) [RHEA:16937]
  1-O-hexadecyl-sn-glycerol + ATP = 1-O-hexadecyl-sn-glycero-3-phosphate + ADP + H(+) [RHEA:41672]
  1-O-hexadecyl-2-acetyl-sn-glycerol + ATP = 1-O-hexadecyl-2-acetyl-sn-glycero-3-phosphate + ADP + H(+) [RHEA:41676]
  1-O-hexadecyl-2-(5Z,8Z,11Z,14Z-eicosatetraenoyl)-sn-glycerol + ATP = 1-O-hexadecyl-2-(5Z,8Z,11Z,14Z-eicosatetraenoyl)-sn-glycero-3-phosphate + ADP + H(+) [RHEA:40403]
  1-hexadecanoyl-2-(9Z-octadecenoyl)-sn-glycerol + ATP = 1-hexadecanoyl-2-(9Z-octadecenoyl)-sn-glycero-3-phosphate + ADP + H(+) [RHEA:43416]
  1-O-hexadecyl-2-(9Z-octadecenoyl)-sn-glycerol + ATP = 1-O-hexadecyl-2-(9Z-octadecenoyl)-sn-glycero-3-phosphate + ADP + H(+) [RHEA:40407]
  1-hexadecanoyl-2-(5Z,8Z,11Z,14Z-eicosatetraenoyl)-sn-glycerol + ATP = 1-hexadecanoyl-2-(5Z,8Z,11Z,14Z-eicosatetraenoyl)-sn-glycero-3-phosphate + ADP + H(+) [RHEA:40335]
  1,2-di-(5Z,8Z,11Z,14Z)-eicosatetraenoyl-sn-glycerol + ATP = 1,2-di-(5Z,8Z,11Z,14Z)-eicosatetraenoyl-sn-glycero-3-phosphate + ADP + H(+) [RHEA:40351]
  1-eicosanoyl-2-(5Z,8Z,11Z,14Z)-eicosatetraenoyl-sn-glycerol + ATP = 1-eicosanoyl-2-(5Z,8Z,11Z,14Z)-eicosatetraenoyl-sn-glycero-3-phosphate + ADP + H(+) [RHEA:40331]
  1-octadecanoyl-2-(9Z-octadecenoyl)-sn-glycerol + ATP = 1-octadecanoyl-2-(9Z-octadecenoyl)-sn-glycero-3-phosphate + ADP + H(+) [RHEA:43424]
  1-octadecanoyl-2-(4Z,7Z,10Z,13Z,16Z,19Z-docosahexaenoyl)-sn-glycerol + ATP = 1-octadecanoyl-2-(4Z,7Z,10Z,13Z,16Z,19Z-docosahexaenoyl)-sn-glycero-3-phosphate + ADP + H(+) [RHEA:40359]
  1,2-ditetradecanoyl-sn-glycerol + ATP = 1,2-ditetradecanoyl-sn-glycero-3-phosphate + ADP + H(+) [RHEA:43444]
  1-(9Z-octadecenoyl)-2-hexadecanoyl-sn-glycerol + ATP = 1-(9Z)-octadecenoyl-2-hexadecanoyl-sn-glycero-3-phosphate + ADP + H(+) [RHEA:43420]
Member: diacylglycerol kinase (ATP) (EC 2.7.1.107); alkylglycerol kinase (EC 2.7.1.93). Genes: DGKZ (A0A8C0U6D9)
  a 1,2-diacyl-sn-glycerol + ATP = a 1,2-diacyl-sn-glycero-3-phosphate + ADP + H(+) [RHEA:10272]
  1,2-di-(9Z-octadecenoyl)-sn-glycerol + ATP = 1,2-di-(9Z-octadecenoyl)-sn-glycero-3-phosphate + ADP + H(+) [RHEA:40327]
  1-octadecanoyl-2-(5Z,8Z,11Z,14Z-eicosatetraenoyl)-sn-glycerol + ATP = 1-octadecanoyl-2-(5Z,8Z,11Z,14Z-eicosatetraenoyl)-sn-glycero-3-phosphate + ADP + H(+) [RHEA:40323]
  1,2-didecanoyl-sn-glycerol + ATP = 1,2-didecanoyl-sn-glycero-3-phosphate + ADP + H(+) [RHEA:43428]
  1-O-alkyl-2-acyl-sn-glycerol + ATP = 1-O-alkyl-2-acyl-sn-glycero-3-phosphate + ADP + H(+) [RHEA:44072]
  a 1-O-alkyl-sn-glycerol + ATP = a 1-O-alkyl-sn-glycero-3-phosphate + ADP + H(+) [RHEA:16937]
  1-O-hexadecyl-2-acetyl-sn-glycerol + ATP = 1-O-hexadecyl-2-acetyl-sn-glycero-3-phosphate + ADP + H(+) [RHEA:41676]
  1-O-hexadecyl-sn-glycerol + ATP = 1-O-hexadecyl-sn-glycero-3-phosphate + ADP + H(+) [RHEA:41672]
  1-O-hexadecyl-2-(5Z,8Z,11Z,14Z-eicosatetraenoyl)-sn-glycerol + ATP = 1-O-hexadecyl-2-(5Z,8Z,11Z,14Z-eicosatetraenoyl)-sn-glycero-3-phosphate + ADP + H(+) [RHEA:40403]
  1-hexadecanoyl-2-(9Z-octadecenoyl)-sn-glycerol + ATP = 1-hexadecanoyl-2-(9Z-octadecenoyl)-sn-glycero-3-phosphate + ADP + H(+) [RHEA:43416]
  1-O-hexadecyl-2-(9Z-octadecenoyl)-sn-glycerol + ATP = 1-O-hexadecyl-2-(9Z-octadecenoyl)-sn-glycero-3-phosphate + ADP + H(+) [RHEA:40407]
  1-hexadecanoyl-2-(5Z,8Z,11Z,14Z-eicosatetraenoyl)-sn-glycerol + ATP = 1-hexadecanoyl-2-(5Z,8Z,11Z,14Z-eicosatetraenoyl)-sn-glycero-3-phosphate + ADP + H(+) [RHEA:40335]
  1,2-di-(5Z,8Z,11Z,14Z)-eicosatetraenoyl-sn-glycerol + ATP = 1,2-di-(5Z,8Z,11Z,14Z)-eicosatetraenoyl-sn-glycero-3-phosphate + ADP + H(+) [RHEA:40351]
  1-eicosanoyl-2-(5Z,8Z,11Z,14Z)-eicosatetraenoyl-sn-glycerol + ATP = 1-eicosanoyl-2-(5Z,8Z,11Z,14Z)-eicosatetraenoyl-sn-glycero-3-phosphate + ADP + H(+) [RHEA:40331]
  1-(9Z-octadecenoyl)-2-hexadecanoyl-sn-glycerol + ATP = 1-(9Z)-octadecenoyl-2-hexadecanoyl-sn-glycero-3-phosphate + ADP + H(+) [RHEA:43420]
  1-octadecanoyl-2-(9Z-octadecenoyl)-sn-glycerol + ATP = 1-octadecanoyl-2-(9Z-octadecenoyl)-sn-glycero-3-phosphate + ADP + H(+) [RHEA:43424]
  1-octadecanoyl-2-(4Z,7Z,10Z,13Z,16Z,19Z-docosahexaenoyl)-sn-glycerol + ATP = 1-octadecanoyl-2-(4Z,7Z,10Z,13Z,16Z,19Z-docosahexaenoyl)-sn-glycero-3-phosphate + ADP + H(+) [RHEA:40359]
  1,2-ditetradecanoyl-sn-glycerol + ATP = 1,2-ditetradecanoyl-sn-glycero-3-phosphate + ADP + H(+) [RHEA:43444]
Member: diacylglycerol kinase (ATP) (EC 2.7.1.107); acylglycerol kinase (EC 2.7.1.94); ceramide kinase (EC 2.7.1.138). Genes: AGK (A0A8C0V112)
  a 1,2-diacyl-sn-glycerol + ATP = a 1,2-diacyl-sn-glycero-3-phosphate + ADP + H(+) [RHEA:10272]
  1,2-di-(9Z-octadecenoyl)-sn-glycerol + ATP = 1,2-di-(9Z-octadecenoyl)-sn-glycero-3-phosphate + ADP + H(+) [RHEA:40327]
  1-hexadecanoyl-sn-glycerol + ATP = 1-hexadecanoyl-sn-glycero-3-phosphate + ADP + H(+) [RHEA:43308]
  N-(hexanoyl)sphing-4-enine + ATP = N-hexanoylsphing-4-enine 1-phosphate + ADP + H(+) [RHEA:43312]
  2-(5Z,8Z,11Z,14Z-eicosatetraenoyl)-glycerol + ATP = 2-(5Z,8Z,11Z,14Z-eicosatetraenoyl)-sn-glycero-3-phosphate + ADP + H(+) [RHEA:43316]
  a monoacylglycerol + ATP = a monoacyl-sn-glycero-3-phosphate + ADP + H(+) [RHEA:19293]
  a 1-acyl-sn-glycerol + ATP = a 1-acyl-sn-glycero-3-phosphate + ADP + H(+) [RHEA:33747]
  1-(5Z,8Z,11Z,14Z-eicosatetraenoyl)-sn-glycerol + ATP = 1-(5Z,8Z,11Z,14Z-eicosatetraenoyl)-sn-glycero-3-phosphate + ADP + H(+) [RHEA:43328]
  an N-acylsphing-4-enine + ATP = an N-acylsphing-4-enine 1-phosphate + ADP + H(+) [RHEA:17929]
  a 2-acylglycerol + ATP = a 2-acyl-sn-glycerol 3-phosphate + ADP + H(+) [RHEA:39847]
  1-(9Z-octadecenoyl)-sn-glycerol + ATP = 1-(9Z-octadecenoyl)-sn-glycero-3-phosphate + ADP + H(+) [RHEA:41079]
Member: diacylglycerol kinase (ATP) (EC 2.7.1.107). Genes: DGKH (A0A8C0UFV7), DGKQ (A0A8C0UVG3)
  1,2-di-(9Z-octadecenoyl)-sn-glycerol + ATP = 1,2-di-(9Z-octadecenoyl)-sn-glycero-3-phosphate + ADP + H(+) [RHEA:40327]
  a 1,2-diacyl-sn-glycerol + ATP = a 1,2-diacyl-sn-glycero-3-phosphate + ADP + H(+) [RHEA:10272]
Member: diacylglycerol kinase (ATP) (EC 2.7.1.107); acylglycerol kinase (EC 2.7.1.94); ceramide kinase (EC 2.7.1.138). Genes: AGK (A0A8C0V6P5)
  1,2-di-(9Z-octadecenoyl)-sn-glycerol + ATP = 1,2-di-(9Z-octadecenoyl)-sn-glycero-3-phosphate + ADP + H(+) [RHEA:40327]
  a 1,2-diacyl-sn-glycerol + ATP = a 1,2-diacyl-sn-glycero-3-phosphate + ADP + H(+) [RHEA:10272]
  a monoacylglycerol + ATP = a monoacyl-sn-glycero-3-phosphate + ADP + H(+) [RHEA:19293]
  a 1-acyl-sn-glycerol + ATP = a 1-acyl-sn-glycero-3-phosphate + ADP + H(+) [RHEA:33747]
  1-(5Z,8Z,11Z,14Z-eicosatetraenoyl)-sn-glycerol + ATP = 1-(5Z,8Z,11Z,14Z-eicosatetraenoyl)-sn-glycero-3-phosphate + ADP + H(+) [RHEA:43328]
  an N-acylsphing-4-enine + ATP = an N-acylsphing-4-enine 1-phosphate + ADP + H(+) [RHEA:17929]
  1-(9Z-octadecenoyl)-sn-glycerol + ATP = 1-(9Z-octadecenoyl)-sn-glycero-3-phosphate + ADP + H(+) [RHEA:41079]
  1-hexadecanoyl-sn-glycerol + ATP = 1-hexadecanoyl-sn-glycero-3-phosphate + ADP + H(+) [RHEA:43308]
  N-(hexanoyl)sphing-4-enine + ATP = N-hexanoylsphing-4-enine 1-phosphate + ADP + H(+) [RHEA:43312]
  2-(5Z,8Z,11Z,14Z-eicosatetraenoyl)-glycerol + ATP = 2-(5Z,8Z,11Z,14Z-eicosatetraenoyl)-sn-glycero-3-phosphate + ADP + H(+) [RHEA:43316]
  a 2-acylglycerol + ATP = a 2-acyl-sn-glycerol 3-phosphate + ADP + H(+) [RHEA:39847]
Member: diacylglycerol kinase (ATP) (EC 2.7.1.107). Genes: DGKI (A0A8C0V1Q0)
  1,2-di-(9Z-octadecenoyl)-sn-glycerol + ATP = 1,2-di-(9Z-octadecenoyl)-sn-glycero-3-phosphate + ADP + H(+) [RHEA:40327]
  a 1,2-diacyl-sn-glycerol + ATP = a 1,2-diacyl-sn-glycero-3-phosphate + ADP + H(+) [RHEA:10272]
  1-octadecanoyl-2-(5Z,8Z,11Z,14Z-eicosatetraenoyl)-sn-glycerol + ATP = 1-octadecanoyl-2-(5Z,8Z,11Z,14Z-eicosatetraenoyl)-sn-glycero-3-phosphate + ADP + H(+) [RHEA:40323]
Member: diacylglycerol kinase (ATP) (EC 2.7.1.107); alkylglycerol kinase (EC 2.7.1.93). Genes: DGKQ (A0A8C0UW87)
  1,2-di-(9Z-octadecenoyl)-sn-glycerol + ATP = 1,2-di-(9Z-octadecenoyl)-sn-glycero-3-phosphate + ADP + H(+) [RHEA:40327]
  a 1,2-diacyl-sn-glycerol + ATP = a 1,2-diacyl-sn-glycero-3-phosphate + ADP + H(+) [RHEA:10272]
  1-octadecanoyl-2-(5Z,8Z,11Z,14Z-eicosatetraenoyl)-sn-glycerol + ATP = 1-octadecanoyl-2-(5Z,8Z,11Z,14Z-eicosatetraenoyl)-sn-glycero-3-phosphate + ADP + H(+) [RHEA:40323]
  1-O-hexadecyl-sn-glycerol + ATP = 1-O-hexadecyl-sn-glycero-3-phosphate + ADP + H(+) [RHEA:41672]
  a 1-O-alkyl-sn-glycerol + ATP = a 1-O-alkyl-sn-glycero-3-phosphate + ADP + H(+) [RHEA:16937]
  1-O-alkyl-2-acyl-sn-glycerol + ATP = 1-O-alkyl-2-acyl-sn-glycero-3-phosphate + ADP + H(+) [RHEA:44072]
  1-O-hexadecyl-2-acetyl-sn-glycerol + ATP = 1-O-hexadecyl-2-acetyl-sn-glycero-3-phosphate + ADP + H(+) [RHEA:41676]
Member: diacylglycerol kinase (ATP) (EC 2.7.1.107). Genes: DGKB (A0A8C0VGH4)
  1,2-di-(9Z-octadecenoyl)-sn-glycerol + ATP = 1,2-di-(9Z-octadecenoyl)-sn-glycero-3-phosphate + ADP + H(+) [RHEA:40327]
  a 1,2-diacyl-sn-glycerol + ATP = a 1,2-diacyl-sn-glycero-3-phosphate + ADP + H(+) [RHEA:10272]
  1-octadecanoyl-2-(5Z,8Z,11Z,14Z-eicosatetraenoyl)-sn-glycerol + ATP = 1-octadecanoyl-2-(5Z,8Z,11Z,14Z-eicosatetraenoyl)-sn-glycero-3-phosphate + ADP + H(+) [RHEA:40323]
  1,2-didecanoyl-sn-glycerol + ATP = 1,2-didecanoyl-sn-glycero-3-phosphate + ADP + H(+) [RHEA:43428]
Member: diacylglycerol kinase (ATP) (EC 2.7.1.107); alkylglycerol kinase (EC 2.7.1.93). Genes: DGKZ (A0A8C0Z8T1)
  1,2-di-(9Z-octadecenoyl)-sn-glycerol + ATP = 1,2-di-(9Z-octadecenoyl)-sn-glycero-3-phosphate + ADP + H(+) [RHEA:40327]
  a 1,2-diacyl-sn-glycerol + ATP = a 1,2-diacyl-sn-glycero-3-phosphate + ADP + H(+) [RHEA:10272]
  1-octadecanoyl-2-(5Z,8Z,11Z,14Z-eicosatetraenoyl)-sn-glycerol + ATP = 1-octadecanoyl-2-(5Z,8Z,11Z,14Z-eicosatetraenoyl)-sn-glycero-3-phosphate + ADP + H(+) [RHEA:40323]
  1,2-didecanoyl-sn-glycerol + ATP = 1,2-didecanoyl-sn-glycero-3-phosphate + ADP + H(+) [RHEA:43428]
  a 1-O-alkyl-sn-glycerol + ATP = a 1-O-alkyl-sn-glycero-3-phosphate + ADP + H(+) [RHEA:16937]
  1-O-alkyl-2-acyl-sn-glycerol + ATP = 1-O-alkyl-2-acyl-sn-glycero-3-phosphate + ADP + H(+) [RHEA:44072]
  1-O-hexadecyl-sn-glycerol + ATP = 1-O-hexadecyl-sn-glycero-3-phosphate + ADP + H(+) [RHEA:41672]
  1-O-hexadecyl-2-acetyl-sn-glycerol + ATP = 1-O-hexadecyl-2-acetyl-sn-glycero-3-phosphate + ADP + H(+) [RHEA:41676]
  1-O-hexadecyl-2-(5Z,8Z,11Z,14Z-eicosatetraenoyl)-sn-glycerol + ATP = 1-O-hexadecyl-2-(5Z,8Z,11Z,14Z-eicosatetraenoyl)-sn-glycero-3-phosphate + ADP + H(+) [RHEA:40403]
  1-hexadecanoyl-2-(9Z-octadecenoyl)-sn-glycerol + ATP = 1-hexadecanoyl-2-(9Z-octadecenoyl)-sn-glycero-3-phosphate + ADP + H(+) [RHEA:43416]
  1-O-hexadecyl-2-(9Z-octadecenoyl)-sn-glycerol + ATP = 1-O-hexadecyl-2-(9Z-octadecenoyl)-sn-glycero-3-phosphate + ADP + H(+) [RHEA:40407]
  1-hexadecanoyl-2-(5Z,8Z,11Z,14Z-eicosatetraenoyl)-sn-glycerol + ATP = 1-hexadecanoyl-2-(5Z,8Z,11Z,14Z-eicosatetraenoyl)-sn-glycero-3-phosphate + ADP + H(+) [RHEA:40335]
  1-eicosanoyl-2-(5Z,8Z,11Z,14Z)-eicosatetraenoyl-sn-glycerol + ATP = 1-eicosanoyl-2-(5Z,8Z,11Z,14Z)-eicosatetraenoyl-sn-glycero-3-phosphate + ADP + H(+) [RHEA:40331]
  1,2-di-(5Z,8Z,11Z,14Z)-eicosatetraenoyl-sn-glycerol + ATP = 1,2-di-(5Z,8Z,11Z,14Z)-eicosatetraenoyl-sn-glycero-3-phosphate + ADP + H(+) [RHEA:40351]
  1-octadecanoyl-2-(9Z-octadecenoyl)-sn-glycerol + ATP = 1-octadecanoyl-2-(9Z-octadecenoyl)-sn-glycero-3-phosphate + ADP + H(+) [RHEA:43424]
  1-octadecanoyl-2-(4Z,7Z,10Z,13Z,16Z,19Z-docosahexaenoyl)-sn-glycerol + ATP = 1-octadecanoyl-2-(4Z,7Z,10Z,13Z,16Z,19Z-docosahexaenoyl)-sn-glycero-3-phosphate + ADP + H(+) [RHEA:40359]
  1,2-ditetradecanoyl-sn-glycerol + ATP = 1,2-ditetradecanoyl-sn-glycero-3-phosphate + ADP + H(+) [RHEA:43444]
  1-(9Z-octadecenoyl)-2-hexadecanoyl-sn-glycerol + ATP = 1-(9Z)-octadecenoyl-2-hexadecanoyl-sn-glycero-3-phosphate + ADP + H(+) [RHEA:43420]
Member: diacylglycerol kinase (ATP) (EC 2.7.1.107); alkylglycerol kinase (EC 2.7.1.93). Genes: DGKZ (A0A8C0Z8M7)
  1,2-di-(9Z-octadecenoyl)-sn-glycerol + ATP = 1,2-di-(9Z-octadecenoyl)-sn-glycero-3-phosphate + ADP + H(+) [RHEA:40327]
  a 1,2-diacyl-sn-glycerol + ATP = a 1,2-diacyl-sn-glycero-3-phosphate + ADP + H(+) [RHEA:10272]
  1-octadecanoyl-2-(5Z,8Z,11Z,14Z-eicosatetraenoyl)-sn-glycerol + ATP = 1-octadecanoyl-2-(5Z,8Z,11Z,14Z-eicosatetraenoyl)-sn-glycero-3-phosphate + ADP + H(+) [RHEA:40323]
  1,2-didecanoyl-sn-glycerol + ATP = 1,2-didecanoyl-sn-glycero-3-phosphate + ADP + H(+) [RHEA:43428]
  1-O-hexadecyl-sn-glycerol + ATP = 1-O-hexadecyl-sn-glycero-3-phosphate + ADP + H(+) [RHEA:41672]
  1-O-hexadecyl-2-acetyl-sn-glycerol + ATP = 1-O-hexadecyl-2-acetyl-sn-glycero-3-phosphate + ADP + H(+) [RHEA:41676]
  1-O-alkyl-2-acyl-sn-glycerol + ATP = 1-O-alkyl-2-acyl-sn-glycero-3-phosphate + ADP + H(+) [RHEA:44072]
  a 1-O-alkyl-sn-glycerol + ATP = a 1-O-alkyl-sn-glycero-3-phosphate + ADP + H(+) [RHEA:16937]
  1-O-hexadecyl-2-(9Z-octadecenoyl)-sn-glycerol + ATP = 1-O-hexadecyl-2-(9Z-octadecenoyl)-sn-glycero-3-phosphate + ADP + H(+) [RHEA:40407]
  1-O-hexadecyl-2-(5Z,8Z,11Z,14Z-eicosatetraenoyl)-sn-glycerol + ATP = 1-O-hexadecyl-2-(5Z,8Z,11Z,14Z-eicosatetraenoyl)-sn-glycero-3-phosphate + ADP + H(+) [RHEA:40403]
  1-hexadecanoyl-2-(9Z-octadecenoyl)-sn-glycerol + ATP = 1-hexadecanoyl-2-(9Z-octadecenoyl)-sn-glycero-3-phosphate + ADP + H(+) [RHEA:43416]
  1-eicosanoyl-2-(5Z,8Z,11Z,14Z)-eicosatetraenoyl-sn-glycerol + ATP = 1-eicosanoyl-2-(5Z,8Z,11Z,14Z)-eicosatetraenoyl-sn-glycero-3-phosphate + ADP + H(+) [RHEA:40331]
  1,2-di-(5Z,8Z,11Z,14Z)-eicosatetraenoyl-sn-glycerol + ATP = 1,2-di-(5Z,8Z,11Z,14Z)-eicosatetraenoyl-sn-glycero-3-phosphate + ADP + H(+) [RHEA:40351]
  1-hexadecanoyl-2-(5Z,8Z,11Z,14Z-eicosatetraenoyl)-sn-glycerol + ATP = 1-hexadecanoyl-2-(5Z,8Z,11Z,14Z-eicosatetraenoyl)-sn-glycero-3-phosphate + ADP + H(+) [RHEA:40335]
  1-(9Z-octadecenoyl)-2-hexadecanoyl-sn-glycerol + ATP = 1-(9Z)-octadecenoyl-2-hexadecanoyl-sn-glycero-3-phosphate + ADP + H(+) [RHEA:43420]
  1,2-ditetradecanoyl-sn-glycerol + ATP = 1,2-ditetradecanoyl-sn-glycero-3-phosphate + ADP + H(+) [RHEA:43444]
  1-octadecanoyl-2-(4Z,7Z,10Z,13Z,16Z,19Z-docosahexaenoyl)-sn-glycerol + ATP = 1-octadecanoyl-2-(4Z,7Z,10Z,13Z,16Z,19Z-docosahexaenoyl)-sn-glycero-3-phosphate + ADP + H(+) [RHEA:40359]
  1-octadecanoyl-2-(9Z-octadecenoyl)-sn-glycerol + ATP = 1-octadecanoyl-2-(9Z-octadecenoyl)-sn-glycero-3-phosphate + ADP + H(+) [RHEA:43424]
Member: diacylglycerol kinase (ATP) (EC 2.7.1.107). Genes: DGKE (A0A8C0V4F5)
  1,2-di-(9Z-octadecenoyl)-sn-glycerol + ATP = 1,2-di-(9Z-octadecenoyl)-sn-glycero-3-phosphate + ADP + H(+) [RHEA:40327]
  a 1,2-diacyl-sn-glycerol + ATP = a 1,2-diacyl-sn-glycero-3-phosphate + ADP + H(+) [RHEA:10272]
  1-octadecanoyl-2-(9Z,12Z)-octadecadienoyl-sn-glycerol + ATP = 1-octadecanoyl-2-(9Z,12Z-octadecadienoyl)-sn-glycero-3-phosphate + ADP + H(+) [RHEA:40339]
  1-hexadecanoyl-2-(5Z,8Z,11Z,14Z-eicosatetraenoyl)-sn-glycerol + ATP = 1-hexadecanoyl-2-(5Z,8Z,11Z,14Z-eicosatetraenoyl)-sn-glycero-3-phosphate + ADP + H(+) [RHEA:40335]
  1,2-di-(5Z,8Z,11Z,14Z)-eicosatetraenoyl-sn-glycerol + ATP = 1,2-di-(5Z,8Z,11Z,14Z)-eicosatetraenoyl-sn-glycero-3-phosphate + ADP + H(+) [RHEA:40351]
  1-eicosanoyl-2-(5Z,8Z,11Z,14Z)-eicosatetraenoyl-sn-glycerol + ATP = 1-eicosanoyl-2-(5Z,8Z,11Z,14Z)-eicosatetraenoyl-sn-glycero-3-phosphate + ADP + H(+) [RHEA:40331]
  1,2-di-(9Z,12Z-octadecadienoyl)-sn-glycerol + ATP = 1,2-di-(9Z,12Z-octadecadienoyl)-sn-glycero-3-phosphate + ADP + H(+) [RHEA:40355]
